Path2Models BMID000000141766: Folate biosynthesis
Organism: Thermoanaerobacter brockii subsp. finnii (strain ATCC 43586 / DSM 3389 / AKO-1)
14 reactions and 8 genes.
The model assigns no subsystems; reactions are grouped by the KEGG pathway of their KEGG reaction, so a group may be only a fragment of its pathway. Arrows are two-way because the pipeline did not curate directions.

reaction | equation | compartment | EC | gene rule | PMID
7,8-dihydropteroate:L-glutamate ligase (ADP-forming) | H(+) + dihydrofolate(2-) + ADP + phosphate <-> ATP + L-glutamate + 7,8-dihydropteroate | intracellular | 6.3.2.12, 6.3.2.17 | Thebr_1564 | -
2-amino-4-hydroxy-6-hydroxymethyl-7,8-dihydropteridine-diphosphate:4-aminobenzoate 2-amino-4-hydroxydihydropteridine-6-methenyltransferase | 2-Amino-4-hydroxy-6-hydroxymethyl-7,8-dihydropteridine diphosphate + 4-aminobenzoate <-> diphosphate(3-) + 7,8-dihydropteroate | intracellular | 2.5.1.15 | Thebr_0330 | -
2-amino-4-hydroxy-6-hydroxymethyl-7,8-dihydropteridine:4-aminobenzoate 2-amino-4-hydroxydihydropteridine-6-methenyltransferase | H2O + 7,8-dihydropteroate <-> 4-aminobenzoate + 2-amino-6-(hydroxymethyl)-7,8-dihydropteridin-4-ol | intracellular | 2.5.1.15 | Thebr_0330 | -
ATP:2-amino-4-hydroxy-6-hydroxymethyl-7,8-dihydropteridine 6'-pyrophosphotransferase | H(+) + 2-Amino-4-hydroxy-6-hydroxymethyl-7,8-dihydropteridine diphosphate + AMP <-> ATP + 2-amino-6-(hydroxymethyl)-7,8-dihydropteridin-4-ol | intracellular | 2.7.6.3 | Thebr_0331 | -
GTP 8,9-lyase (cyclic pyranopterin monophosphate-forming) | H2O + GTP <-> diphosphate(3-) + cyclic pyranopterin monophosphate hydrate | intracellular | 4.1.99.18 | Thebr_0884 or Thebr_0885 | -
Tetrahydrofolyl-[Glu](n):L-glutamate gamma-ligase (ADP-forming) | Tetrahydrofolyl-[Glu](n) + ATP + L-glutamate <-> Tetrahydrofolyl-[Glu](n) + ADP + phosphate | intracellular | 6.3.2.17 | Thebr_1564 | -
Tetrahydrofolate:L-glutamate gamma-ligase (ADP-forming) | ATP + (6S)-5,6,7,8-tetrahydrofolate + L-glutamate <-> a tetrahydrofolate-glutamate + ADP + phosphate | intracellular | 6.3.2.17 | Thebr_1564 | -
GTP 8,9-hydrolase | H(+) + H2O + GTP <-> Formamidopyrimidine nucleoside triphosphate | intracellular | 3.5.4.16 | Thebr_0329 | -
formamidopyrimidine nucleoside triphosphate amidohydrolase | H2O + Formamidopyrimidine nucleoside triphosphate <-> 2 H(+) + formate + triaminopyrimidine triphosphate | intracellular | 3.5.4.16 | Thebr_0329 | -
2,5-Diaminopyrimidine nucleoside triphosphate mutase | H(+) + triaminopyrimidine triphosphate <-> 2,5-Diamino-6-(5'-triphosphoryl-3',4'-trihydroxy-2'-oxopentyl)- amino-4-oxopyrimidine | intracellular | 3.5.4.16 | Thebr_0329 | -
2-Amino-4-hydroxy-6-(erythro-1,2,3-trihydroxypropyl) dihydropteridine triphosphate hydrolase | H(+) + H2O + 7,8-dihydroneopterin 3'-triphosphate(4-) <-> 2,5-Diamino-6-(5'-triphosphoryl-3',4'-trihydroxy-2'-oxopentyl)- amino-4-oxopyrimidine | intracellular | 3.5.4.16 | Thebr_0329 | -
7-aminomethyl-7-carbaguanine:NADP+ oxidoreductase | 3 H(+) + 7-cyano-7-deazaguanine + 2 NADPH <-> 7-ammoniomethyl-7-deazaguanine + 2 NADP(+) | intracellular | 1.7.1.13 | Thebr_1473 | -
2-amino-4-hydroxy-6-(erythro-1,2,3-trihydroxypropyl) dihydropteridine triphosphate lyase | H(+) + triphosphate(4-) + 6-pyruvoyl-5,6,7,8-tetrahydropterin <-> H(+) + 7,8-dihydroneopterin 3'-triphosphate(4-) | intracellular | 4.2.3.12 | Thebr_0332 | -
7,8-dihydroneopterin 3'-triphosphate acetaldehyde-lyase (6-carboxy-5,6,7,8-tetrahydropterin and triphosphate-forming) | H(+) + H2O + 7,8-dihydroneopterin 3'-triphosphate(4-) <-> 2 H(+) + 6-carboxy-5,6,7,8-tetrahydropterin + triphosphate(4-) + acetaldehyde | intracellular | 4.1.2.50 | Thebr_0332 | -

Genes: Thebr_1564, Thebr_0330, Thebr_0331, Thebr_0329, Thebr_0332, Thebr_0884, Thebr_0885, Thebr_1473